Propanoate metabolism - Providencia zhijiangensis
KEGG pathway pzj00640
Organism: Providencia zhijiangensis (Prokaryotes > Bacteria > Enterobacteria > Providencia)
Genes are placed on KEGG's reference pathway by orthology. The organism may not use every step.
Only part of this genome's gene assignments is listed here.
Class: Metabolism > Carbohydrate metabolism

## Reactions
- Propenoyl-CoA <=> 3-Hydroxypropionyl-CoA. 3-Hydroxypropionyl-CoA <=> Propenoyl-CoA + H2O (R03045, EC 4.2.1.17). Catalysed by 3-hydroxyacyl-CoA dehydrogenase / enoyl-CoA hydratase / 3-hydroxybutyryl-CoA epimerase: fadJ (QS795_010925); 3-hydroxyacyl-CoA dehydrogenase / enoyl-CoA hydratase / 3-hydroxybutyryl-CoA epimerase / enoyl-CoA isomerase: fadB (QS795_002480).
- Oxaloacetate + Propanoyl-CoA <=> 2-Methylcitrate. 2-Methylcitrate + CoA <=> Propanoyl-CoA + Oxaloacetate + H2O (R00931, EC 2.3.3.5). Catalysed by 2-methylcitrate synthase: prpC (QS795_012045).
- (Z)-But-2-ene-1,2,3-tricarboxylate <=> (2S,3R)-3-Hydroxybutane-1,2,3-tricarboxylate. (2S,3R)-3-Hydroxybutane-1,2,3-tricarboxylate <=> (Z)-But-2-ene-1,2,3-tricarboxylate + H2O (R04425, EC 4.2.1.99). Catalysed by aconitate hydratase 2 / 2-methylisocitrate dehydratase: acnB (QS795_012255); aconitate hydratase A / 2-methylisocitrate dehydratase: acnA (QS795_008705).
- (2S,3R)-3-Hydroxybutane-1,2,3-tricarboxylate <=> Succinate. (2S,3R)-3-Hydroxybutane-1,2,3-tricarboxylate <=> Pyruvate + Succinate (R00409, EC 4.1.3.30). Catalysed by isocitrate/methylisocitrate lyase: aceA (QS795_001715); methylisocitrate lyase: prpB (QS795_012040).
- Propanoyl-CoA <=> Propionyladenylate. Propionyladenylate + CoA <=> AMP + Propanoyl-CoA (R00926, EC 6.2.1.1). Catalysed by acetyl-CoA synthetase: acs (QS795_000310).
- Propionyladenylate <=> Propanoate. ATP + Propanoate <=> Diphosphate + Propionyladenylate (R01354, EC 6.2.1.1). Catalysed by acetyl-CoA synthetase: acs.
- Propanoyl phosphate <=> Propanoyl-CoA. Propanoyl-CoA + Orthophosphate <=> Propanoyl phosphate + CoA (R00921, EC 2.3.1.8). Catalysed by phosphate acetyltransferase: pta (QS795_010700).
- 2-Oxobutanoate <=> Propanoyl-CoA. 2-Oxobutanoate + CoA <=> Propanoyl-CoA + Formate (R06987, EC 2.3.1.54). Catalysed by formate C-acetyltransferase: pflB (QS795_005415).
- Enzyme N6-(dihydrolipoyl)lysine => Enzyme N6-(lipoyl)lysine. Enzyme N6-(dihydrolipoyl)lysine + NAD+ <=> Enzyme N6-(lipoyl)lysine + NADH + H+ (R07618, EC 1.8.1.4). Catalysed by dihydrolipoyl dehydrogenase: lpdA (QS795_012270).
- Propanoate <=> Propanoyl phosphate. ATP + Propanoate <=> ADP + Propanoyl phosphate (R01353, EC 2.7.2.1). Catalysed by acetate kinase: ackA (QS795_010695).
- Acetyl-CoA => Malonyl-CoA. ATP + Acetyl-CoA + HCO3- <=> ADP + Orthophosphate + Malonyl-CoA (R00742, EC 6.4.1.2). Catalysed by acetyl-CoA carboxylase, biotin carboxylase subunit: accC (QS795_014645); acetyl-CoA carboxylase carboxyl transferase subunit beta: accD (QS795_010750); acetyl-CoA carboxylase biotin carboxyl carrier protein: accB (QS795_014640).
- Succinate <=> Succinyl-CoA. ATP + Succinate + CoA <=> ADP + Orthophosphate + Succinyl-CoA (R00405, EC 6.2.1.5). Catalysed by succinyl-CoA synthetase alpha subunit: sucD (QS795_004685); succinyl-CoA synthetase beta subunit: sucC (QS795_004680).

## Modules complete in this genome
- Methylcitrate cycle (M00982)
